L-valine biosynthesis in Halalkalibacterium halodurans C-125

Class: Amino-acid biosynthesis. Proteins placed by automatic annotation (unreviewed entries).

Sub-pathway: L-valine from pyruvate
Step 1 of 4: acetolactate synthase (EC 2.2.1.6). Genes: ilvN (Q9K8E6)
  2 pyruvate + H(+) = (2S)-2-acetolactate + CO2 [RHEA:25249]
Step 4 of 4: branched-chain-amino-acid transaminase (EC 2.6.1.42). Genes: bcaT (Q9KAY0)
  L-leucine + 2-oxoglutarate = 4-methyl-2-oxopentanoate + L-glutamate [RHEA:18321]
  L-valine + 2-oxoglutarate = 3-methyl-2-oxobutanoate + L-glutamate [RHEA:24813]
  L-isoleucine + 2-oxoglutarate = (S)-3-methyl-2-oxopentanoate + L-glutamate [RHEA:24801]
